Upstream protein: Fdft1
Organism: Rattus norvegicus (translated from human by orthology)
Modification: phosphorylation
Evidence: text mining, prediction, high-throughput screens or automatic expansion of pathway diagrams; not curated as such by hand; the effect may be indirect

Proteins and sites reported downstream:
- Akt1: Thr308 [REACH; PMID 21651453]; Ser473 [REACH; PMID 21651453]
- Kdr: Tyr1171 [REACH; PMID 33737879]
- Nos3: Thr494 [REACH; PMID 29466710]
- Pln: Ser16 [REACH; PMID 33509397]; Thr17 [REACH; PMID 33509397]
- Ptk2: Tyr576 [Sparser; PMID 15707572]
- Pxn: Tyr118 [REACH, Sparser; PMID 33737879]
- Src: Tyr419 [REACH; PMID 32862200]